A KEGG organism pathway
Organism: Enhydra lutris kenyoni (northern sea otter) (Eukaryotes > Animals > Mammals > Carnivora)
The steps and any description are KEGG's general ones. This genome's genes are matched to them by orthology.

## Interactions and regulation (reference wiring, genes placed by orthology)
NFS1 activates 111157571 [TST]/111157641 [TST].
111157571 [TST]/111157641 [TST] activates 111141597 [MOCS3].
NFS1 activates 111141597 [MOCS3].
111145800 [URM1] activates 111141597 [MOCS3].
111141085 [MOCS2B] binds 111141597 [MOCS3].

## Genes
111157571: 3-mercaptopyruvate sulfurtransferase isoform X1 [K01011; EC 2.8.1.1, 2.8.1.2]
111157641: thiosulfate sulfurtransferase isoform X1 [K01011; EC 2.8.1.1, 2.8.1.2]
111141085: molybdopterin synthase catalytic subunit [K03635; EC 2.8.1.12]
NFS1 (111141778): cysteine desulfurase, mitochondrial isoform X1 [K04487; EC 2.8.1.7]
111141597: adenylyltransferase and sulfurtransferase MOCS3 [K11996; EC 2.7.7.80, 2.8.1.11]
111145800: ubiquitin related modifier 1 [K12161]
111152775: cytoplasmic tRNA 2-thiolation protein 2 [K14169]

This pathway is Sulfur relay system - Enhydra lutris kenyoni (northern sea otter).
KEGG pathway elk04122
Class: Genetic Information Processing > Folding, sorting and degradation
